Urea cycle in Sphaerotilus montanus

Class: Nitrogen metabolism. Proteins placed by automatic annotation (unreviewed entries).

Sub-pathway: L-ornithine and urea from L-arginine
Step 1 of 1: arginase (EC 3.5.3.1). Genes: BDD16_000032 (A0A7Y9U4X5)
  L-arginine + H2O = urea + L-ornithine [RHEA:20569]
